AGORA2 Klebsiella oxytoca JKo3: Pentose and glucuronate interconversions
Organism: Klebsiella oxytoca JKo3
19 reactions and 23 genes.
Reactions are grouped by the subsystem they have in other AGORA2 strains.

1. arabinose-5-phosphate isomerase, EC 5.3.1.13
   D-ribulose 5-phosphate(2-) <-> D-Arabinose 5-phosphate  (cytoplasm)
   Genes: Klebsiella_oxytoca_JKo3__.RAST.CDS.5224

2. D-arabitol dehydrogenase, EC 1.1.1.11
   D-Arabitol + NAD+ <-> H+ + NADH + D-xylulose  (cytoplasm)
   Genes: Klebsiella_oxytoca_JKo3__.RAST.CDS.3942

3. xylose isomerase, EC 5.3.1.5
   aldehydo-D-xylose <-> D-xylulose  (cytoplasm)
   Genes: Klebsiella_oxytoca_JKo3__.RAST.CDS.5578

4. altronate hydrolase, EC 4.2.1.7
   D-Altronate -> 2-Dehydro-3-deoxy-D-gluconate + H2O  (cytoplasm)
   Genes: Klebsiella_oxytoca_JKo3__.RAST.CDS.5127

5. 2-dehydro-3-deoxygluconokinase, EC 2.7.1.178, 2.7.1.45
   2-Dehydro-3-deoxy-D-gluconate + ATP -> 2-Dehydro-3-deoxy-D-gluconate 6-phosphate + ADP + H+  (cytoplasm)
   Genes: Klebsiella_oxytoca_JKo3__.RAST.CDS.5522

6. L-arabinose isomerase, EC 5.3.1.4
   L-arabinose <-> L-Ribulose  (cytoplasm)
   Genes: Klebsiella_oxytoca_JKo3__.RAST.CDS.823

7. glucuronate isomerase (D-glucuronate), EC 5.3.1.12
   D-glucuronate <-> D-Fructuronate  (cytoplasm)
   Genes: Klebsiella_oxytoca_JKo3__.RAST.CDS.5128 or Klebsiella_oxytoca_JKo3__.RAST.CDS.4840

8. Mannonate oxidoreductase, EC 1.1.1.57
   D-Mannonate + NAD+ <-> D-Fructuronate + H+ + NADH  (cytoplasm)
   Genes: Klebsiella_oxytoca_JKo3__.RAST.CDS.3089 or Klebsiella_oxytoca_JKo3__.RAST.CDS.4041 or Klebsiella_oxytoca_JKo3__.RAST.CDS.1032

9. glucuronate isomerase (D-galacturonate), EC 5.3.1.12
   D-Galacturonate <-> D-Tagaturonate  (cytoplasm)
   Genes: Klebsiella_oxytoca_JKo3__.RAST.CDS.4840 or Klebsiella_oxytoca_JKo3__.RAST.CDS.5128

10. tagaturonate reductase, EC 1.1.1.58
   D-Altronate + NAD+ <-> H+ + NADH + D-Tagaturonate  (cytoplasm)
   Genes: Klebsiella_oxytoca_JKo3__.RAST.CDS.3015 or Klebsiella_oxytoca_JKo3__.RAST.CDS.692

11. 3-keto-L-gulonate 6-phosphate decarboxylase, EC 4.1.1.85
   3-keto-L-gulonate-6-phosphate + H+ -> CO2 + L-Xylulose 5-phosphate  (cytoplasm)
   Genes: Klebsiella_oxytoca_JKo3__.RAST.CDS.436

12. L-ribulose-5-phosphate 3-epimerase
   L-Ribulose 5-phosphate <-> L-Xylulose 5-phosphate  (cytoplasm)
   Genes: Klebsiella_oxytoca_JKo3__.RAST.CDS.437

13. Lacaldehyde reductase (R-propane-1,2-diol forming), NADPH, EC 1.1.1.21
   H+ + (R)-lactaldehyde + NADPH <-> (R)-propane-1,2-diol + NADP+  (cytoplasm)
   Genes: Klebsiella_oxytoca_JKo3__.RAST.CDS.4752

14. D-mannonate hydrolyase, EC 4.2.1.8
   D-Mannonate -> 2-Dehydro-3-deoxy-D-gluconate + H2O  (cytoplasm)
   Genes: Klebsiella_oxytoca_JKo3__.RAST.CDS.1033 or Klebsiella_oxytoca_JKo3__.RAST.CDS.4839

15. L-ribulose-phosphate 4-epimerase, EC 5.1.3.4
   L-Ribulose 5-phosphate <-> D-xylulose 5-phosphate(2-)  (cytoplasm)
   Genes: Klebsiella_oxytoca_JKo3__.RAST.CDS.822 or Klebsiella_oxytoca_JKo3__.RAST.CDS.1633

16. ribitol dehydrogenase, EC 1.1.1.56
   NAD+ + D-ribitol <-> H+ + NADH + D-ribulose  (cytoplasm)
   Genes: Klebsiella_oxytoca_JKo3__.RAST.CDS.3945

17. Rhamnulokinase, EC 2.7.1.5
   ATP + L-xylulose <-> ADP + H+ + L-Xylulose 1-phosphate  (cytoplasm)
   Genes: Klebsiella_oxytoca_JKo3__.RAST.CDS.74

18. 3-Dehydro-L-gulonate:NAD+ 2-oxidoreductase, EC 1.1.1.130
   3-dehydro-L-gulonate + NADP+ <-> (4R,5S)-4,5,6-trihydroxy-2,3-dioxohexanoate + H+ + NADPH  (cytoplasm)
   Genes: Klebsiella_oxytoca_JKo3__.RAST.CDS.5589

19. 2,3 dioxo-L-gulonate reductase, EC 1.1.1.-
   (4R,5S)-4,5,6-trihydroxy-2,3-dioxohexanoate + H+ + NADH -> 3-dehydro-L-gulonate + NAD+  (cytoplasm)
   Genes: Klebsiella_oxytoca_JKo3__.RAST.CDS.5589